AGORA2 Vallitalea guaymasensis L81: Lysine metabolism
Organism: Vallitalea guaymasensis L81
6 reactions and 7 genes.

reaction | equation | compartment | EC | gene rule | PMID
DAPDA: N-acetyl-L,L-diaminopimelate deacetylase | H2O + N6-Acetyl-LL-2,6-diaminoheptanedioate <=> LL-2,6-Diaminoheptanedioate + Acetate | cytosol | 3.5.1.47 | VguL81_RS18040 | -
DAPE: diaminopimelate epimerase | LL-2,6-Diaminoheptanedioate <=> meso-2,6-Diaminoheptanedioate | cytosol | 5.1.1.7 | VguL81_RS05140 | -
DAPDC: diaminopimelate decarboxylase | meso-2,6-Diaminoheptanedioate + H+ => CO2 + L-lysine | cytosol | 4.1.1.20 | VguL81_RS15910 | -
LYSAM: Lysine 2,3-aminomutase (EC 5.4.3.2) | L-lysine <=> (3S)-3,6-Diaminohexanoate | cytosol | 5.4.3.2 | VguL81_RS27410 or VguL81_RS26320 | -
36DAHXI: (3S)-3,6-Diaminohexanoate 5,6-aminomutase | (3S)-3,6-Diaminohexanoate <=> (3S,5S)-3,5-Diaminocaproate | cytosol | 5.4.3.3 | VguL81_RS26340 or VguL81_RS26335 | -
L2A6ODs: L-2-Amino-6-oxopimelate conversion to 2,3,4,5-Tetrahydrodipicolinate (spontaneous) | L-2-Amino-6-oxopimelate => H2O + H+ + 2,3,4,5-Tetrahydrodipicolinate | cytosol | - | - | -